A KEGG organism pathway
Organism: Burkholderia lata (Prokaryotes > Bacteria > Betaproteobacteria > Burkholderia)
Projected from a reference pathway through KEGG orthologs, so not all of it need apply to this organism.

## Reactions
- Nitrite => Ammonia. Ammonia + 3 NAD+ + 2 H2O <=> Nitrite + 3 NADH + 3 H+ (R00787, EC 1.7.1.15). Catalysed by nitrite reductase (NADH) large subunit: Bcep18194_B1344; nitrite reductase (NADH) small subunit: Bcep18194_B1345.
- Ammonia => L-Glutamine. ATP + L-Glutamate + Ammonia <=> ADP + Orthophosphate + L-Glutamine (R00253, EC 6.3.1.2). Catalysed by glutamine synthetase: Bcep18194_B0804, Bcep18194_A5458, Bcep18194_A5473, Bcep18194_A6343.
- L-Glutamate <=> Ammonia. L-Glutamate + NAD+ + H2O <=> 2-Oxoglutarate + Ammonia + NADH + H+ (R00243, EC 1.4.1.2, 1.4.1.3). Catalysed by glutamate dehydrogenase (NAD(P)+): Bcep18194_A3754; glutamate dehydrogenase: Bcep18194_B1137.
- L-Glutamate <=> Ammonia. L-Glutamate + NADP+ + H2O <=> 2-Oxoglutarate + Ammonia + NADPH + H+ (R00248, EC 1.4.1.13, 1.4.1.3). Catalysed by glutamate dehydrogenase (NAD(P)+): Bcep18194_A3754; glutamate synthase (NADPH) large chain: Bcep18194_A3499; glutamate synthase (NADPH) small chain: Bcep18194_A3500.
- L-Glutamine => L-Glutamate. 2 L-Glutamate + NADP+ <=> L-Glutamine + 2-Oxoglutarate + NADPH + H+ (R00114, EC 1.4.1.13). Catalysed by glutamate synthase (NADPH) large chain: Bcep18194_A3499; glutamate synthase (NADPH) small chain: Bcep18194_A3500.
- CO2 => HCO3-. HCO3- + H+ <=> CO2 + H2O (R10092, EC 4.2.1.1). Catalysed by carbonic anhydrase: Bcep18194_A6270, Bcep18194_C7283, Bcep18194_C6589, Bcep18194_A5585, Bcep18194_B2816.
- HCO3- + Cyanate => Carbamate. Cyanate + H+ + HCO3- <=> CO2 + Carbamate (R03546, EC 4.2.1.104). Catalysed by cyanate lyase: Bcep18194_B2815.
- Hydroxylamine => Ammonia. Ammonia + NAD+ + H2O <=> Hydroxylamine + NADH + H+ (R00143, EC 1.7.99.1). Catalysed by hydroxylamine reductase: Bcep18194_B1121.
- 2-Nitropropane => Nitrite. Ethylnitronate + Oxygen + Reduced FMN <=> Acetaldehyde + Nitrite + FMN + H2O (R00025, EC 1.13.12.16). Catalysed by nitronate monooxygenase: Bcep18194_A6315, Bcep18194_A5053, Bcep18194_A3380, Bcep18194_B0781, Bcep18194_A4869, Bcep18194_C6742.
- Nitrile => Ammonia. Nitrile + 2 H2O <=> Carboxylate + Ammonia (R00540, EC 3.5.5.1). Catalysed by nitrilase: Bcep18194_A3790.

## Other genes on the map
- Bcep18194_B1343: Major facilitator superfamily (MFS_1) transporter [K02575]

The pathway described above: Nitrogen metabolism - Burkholderia lata
KEGG pathway bur00910
Class: Metabolism > Energy metabolism

The biological process of the nitrogen cycle is a complex interplay among different microorganisms catalyzing different reactions, where nitrogen is found in various oxidation states ranging from +5 in nitrate to -3 in ammonia. The core nitrogen cycle involves four reduction pathways and two oxidation pathways. Nitrogen fixation is the process of reducing atmospheric molecular nitrogen to ammonia, a biologically useful reduced form incorporated into amino acids and other vital compounds. The ability of fixing atmospheric nitrogen by the nitrogenase enzyme complex is present in restricted prokaryotes (diazotrophs). The other reduction pathways are assimilatory nitrate reduction and dissimilatory nitrate reduction both for conversion to ammonia, and denitrification. Denitrification is a respiration in which nitrate or nitrite is reduced as a terminal electron acceptor under low oxygen or anoxic conditions, producing gaseous nitrogen compounds (N2, NO and N2O) to the atmosphere. The two oxidation pathways are nitrification and anaerobic ammonium oxidation (anammox). Nitrification is the oxidation of ammonia (NH3) with oxygen into nitrite followed by the oxidation of nitrite into nitrate. The first step is performed by ammonia-oxidizing microorganisms (e.g., Nitrosomonas and Nitrosococcus) and the second step by nitrite-oxidizing microorganisms (e.g., Nitrobacter). Anammox is a biochemical process of oxidizing ammonium (NH4+) into dinitrogen gas (N2) using nitrite as an electron acceptor. It occurs in the anammoxosome, a membrane bound compartment inside the cytoplasm, of anammox bacteria (e.g., Planctomycetes).
